Organism: Boudabousia tangfeifanii. Proteins placed by automatic annotation (unreviewed entries).

Member: glucose-1-phosphate adenylyltransferase (EC 2.7.7.27). Genes: glgC (BK816_05405, A0A1D9MKX8)
  alpha-D-glucose 1-phosphate + ATP + H(+) = ADP-alpha-D-glucose + diphosphate [RHEA:12120]
Other members. Genes: glgB (BK816_03735, A0A1D9MJX5)

Pathway: glycogen biosynthesis (glycan biosynthesis) in Boudabousia tangfeifanii.
